Response to Drought

Organism: Leersia perrieri
Source: Plant Reactome R-LPE-9623744

Inferred computationally, by protein orthology, from the curated rice pathway; names of forms and residue numbers follow that pathway's proteins.

Part of: Responses to stimuli: abiotic stimuli and stresses
Contains the pathways:
- HSFA7/ HSFA6B-regulatory network-induced by drought and ABA.
- Abscisic acid (ABA) mediated signaling

Participating genes (sub-pathways included) (11): LPERR01G31850, LPERR02G08790, LPERR02G23000, LPERR03G10620, LPERR03G21510, LPERR03G29620, LPERR04G18820, LPERR05G19920, LPERR05G23590, LPERR09G03990, LPERR12G14460